# RNA processing > RNA modification > mRNA methylation > N6-methylated AMP degradation

Organism: Panicum hallii
Source: MapMan bin assignment (PLAZA 5.0)

RNA processing > RNA modification > mRNA methylation > N6-methylated AMP degradation > N6-methylated-AMP deaminase (MAPDA/ADAL) (1):
Pahal.2G477200

Identifier: 16.5.8.4
Parent bin: RNA processing > RNA modification > mRNA methylation
Child terms with annotated genes: RNA processing > RNA modification > mRNA methylation > N6-methylated AMP degradation > N6-methylated-AMP deaminase (MAPDA/ADAL) (1)
